Organism: Gottschalkia purinilytica. Proteins placed by automatic annotation (unreviewed entries).

Sub-pathway: spermidine from putrescine
Step 1 of 1: spermidine synthase (EC 2.5.1.16). Genes: speE (CLPU_2c02410, A0A0L0WE92)
  S-adenosyl 3-(methylsulfanyl)propylamine + putrescine = S-methyl-5'-thioadenosine + spermidine + H(+) [RHEA:12721]

Pathway: spermidine biosynthesis (amine and polyamine biosynthesis) in Gottschalkia purinilytica.
